# RNA processing > pre-mRNA splicing > U2-type-intron-specific major spliceosome > U1 small nuclear ribonucleoprotein particle (snRNP) > accessory protein activities > pre-mRNA-processing protein (PRP39)

Organism: Tripterygium wilfordii
Source: MapMan bin assignment (PLAZA 5.0)

Genes assigned to this bin (3):
- TWI12G1034
- TWI53G1345
- TWI18G0730

Identifier: 16.2.1.1.5.3
Parent bin: RNA processing > pre-mRNA splicing > U2-type-intron-specific major spliceosome > U1 small nuclear ribonucleoprotein particle (snRNP) > accessory protein activities
